Organism: Nitrincola tibetensis. Proteins placed by automatic annotation (unreviewed entries).

Sub-pathway: L-histidine from 5-phospho-alpha-D-ribose 1-diphosphate
Step 1 of 9: ATP phosphoribosyltransferase (EC 2.4.2.17). Genes: hisG (DN062_01035, A0A364NRF7)
  1-(5-phospho-beta-D-ribosyl)-ATP + diphosphate = 5-phospho-alpha-D-ribose 1-diphosphate + ATP [RHEA:18473]
Step 2 of 9: phosphoribosyl-ATP diphosphatase (EC 3.6.1.31). Genes: hisE (DN062_16090, A0A364NI20)
  1-(5-phospho-beta-D-ribosyl)-ATP + H2O = 1-(5-phospho-beta-D-ribosyl)-5'-AMP + diphosphate + H(+) [RHEA:22828]
Step 3 of 9: phosphoribosyl-AMP cyclohydrolase (EC 3.5.4.19); phosphoribosyl-ATP diphosphatase (EC 3.6.1.31). Genes: hisI (DN062_16095, A0A364NI26), hisI (DN062_00755, A0A364NRZ5)
  1-(5-phospho-beta-D-ribosyl)-5'-AMP + H2O = 1-(5-phospho-beta-D-ribosyl)-5-[(5-phospho-beta-D-ribosylamino)methylideneamino]imidazole-4-carboxamide [RHEA:20049]
  1-(5-phospho-beta-D-ribosyl)-ATP + H2O = 1-(5-phospho-beta-D-ribosyl)-5'-AMP + diphosphate + H(+) [RHEA:22828]
Step 4 of 9: 1-(5-phosphoribosyl)-5-[(5-phosphoribosylamino)methylideneamino]imidazole-4-carboxamide isomerase (EC 5.3.1.16). Genes: hisA (DN062_09240, A0A364NM63)
  1-(5-phospho-beta-D-ribosyl)-5-[(5-phospho-beta-D-ribosylamino)methylideneamino]imidazole-4-carboxamide = 5-[(5-phospho-1-deoxy-D-ribulos-1-ylimino)methylamino]-1-(5-phospho-beta-D-ribosyl)imidazole-4-carboxamide [RHEA:15469]
Step 5 of 9: imidazole glycerol-phosphate synthase (EC 4.3.2.10). Genes: DN062_16345 (A0A364NIF1), hisF (DN062_09235, A0A364NLJ1)
  5-[(5-phospho-1-deoxy-D-ribulos-1-ylimino)methylamino]-1-(5-phospho-beta-D-ribosyl)imidazole-4-carboxamide + L-glutamine = D-erythro-1-(imidazol-4-yl)glycerol 3-phosphate + 5-amino-1-(5-phospho-beta-D-ribosyl)imidazole-4-carboxamide + L-glutamate + H(+) [RHEA:24793]
Step 5 of 9: imidazole glycerol-phosphate synthase (EC 4.3.2.10); glutaminase (EC 3.5.1.2). Genes: hisH (DN062_16350, A0A364NIV8), hisH (DN062_09245, A0A364NLI2)
  5-[(5-phospho-1-deoxy-D-ribulos-1-ylimino)methylamino]-1-(5-phospho-beta-D-ribosyl)imidazole-4-carboxamide + L-glutamine = D-erythro-1-(imidazol-4-yl)glycerol 3-phosphate + 5-amino-1-(5-phospho-beta-D-ribosyl)imidazole-4-carboxamide + L-glutamate + H(+) [RHEA:24793]
  L-glutamine + H2O = L-glutamate + NH4(+) [RHEA:15889]
Step 6 of 9: imidazoleglycerol-phosphate dehydratase (EC 4.2.1.19). Genes: hisB (DN062_09250, A0A364NLI3)
  D-erythro-1-(imidazol-4-yl)glycerol 3-phosphate = 3-(imidazol-4-yl)-2-oxopropyl phosphate + H2O [RHEA:11040]
Step 7 of 9: histidinol-phosphate transaminase (EC 2.6.1.9). Genes: hisC (DN062_10815, A0A364NLE0), hisC (DN062_06505, A0A364NN22)
  L-histidinol phosphate + 2-oxoglutarate = 3-(imidazol-4-yl)-2-oxopropyl phosphate + L-glutamate [RHEA:23744]
Step 9 of 9: histidinol dehydrogenase (EC 1.1.1.23). Genes: hisD (DN062_01040, A0A364NRR1)
  L-histidinol + 2 NAD(+) + H2O = L-histidine + 2 NADH + 3 H(+) [RHEA:20641]

Not placed at a step:
Other members. Genes: hisZ (DN062_14245, A0A364NJ53)

Pathway: L-histidine biosynthesis (amino-acid biosynthesis) in Nitrincola tibetensis.
